tRNA modification in Candidatus Melainabacteria bacterium

Genome GCA_016699165.1 (Other_Bacteria); 29 of 67 orthologous groups present.

- DusA, tRNA-dihydrouridine synthase (COG0042; EC 1.3.1.91): IPG59_18735 (QQR57002.1, 371 aa)
- MiaA, tRNA A37 N6-isopentenylltransferase MiaA (COG0324; EC 2.5.1.75): IPG59_18170 (QQR56900.1, 307 aa)
- MiaB, tRNA A37 methylthiotransferase MiaB (COG0621; EC 2.8.4.3): IPG59_02105 (QQR58308.1, 464 aa), IPG59_09355 (QQR59674.1, 462 aa)
- TsaB, tRNA A37 threonylcarbamoyladenosine modification protein TsaB (COG1214): IPG59_07925 (QQR59406.1, 227 aa)
- TsaC, tRNA A37 threonylcarbamoyladenosine synthetase subunit TsaC/SUA5/YrdC (COG0009; EC 2.7.7.87): IPG59_02100 (QQR60124.1, 317 aa)
- TsaD, tRNA A37 threonylcarbamoyltransferase TsaD (COG0533; EC 2.3.1.234): IPG59_15435 (QQR56391.1, 334 aa)
- TsaE, tRNA A37 threonylcarbamoyladenosine biosynthesis protein TsaE (COG0802): IPG59_13055 (QQR55937.1, 173 aa)
- MnmA, tRNA U34 2-thiouridine synthase MnmA/TrmU, contains the PP-loop ATPase domain (COG0482; EC 2.8.1.13): IPG59_23385 (QQR57880.1, 372 aa)
- MnmC, tRNA U34 5-methylaminomethyl-2-thiouridine-forming methyltransferase MnmC (COG4121; EC 2.1.1.61): IPG59_05090 (QQR58872.1, 299 aa)
- MnmE, tRNA U34 5-carboxymethylaminomethyl modifying GTPase MnmE/TrmE (COG0486): IPG59_19375 (QQR57122.1, 460 aa)
- MnmG, tRNA U34 5-carboxymethylaminomethyl modifying enzyme MnmG/GidA (COG0445): IPG59_12220 (QQR55777.1, 629 aa)
- PcnB, tRNA nucleotidyltransferase/poly(A) polymerase (COG0617; EC 2.7.7.72): IPG59_06695 (QQR59174.1, 389 aa), IPG59_10885 (QQR59956.1, 920 aa)
- QueA, S-adenosylmethionine:tRNA-ribosyltransferase-isomerase (queuine synthetase) (COG0809; EC 2.4.99.17): IPG59_16185 (QQR60238.1, 372 aa)
- QueG, Epoxyqueuosine reductase QueG (queuosine biosynthesis) (COG1600; EC 1.17.99.6): IPG59_16180 (QQR56532.1, 379 aa)
- SpoU, tRNA G18 (ribose-2'-O)-methylase SpoU (COG0566; EC 2.1.1.34): IPG59_06035 (QQR59050.1, 257 aa), IPG59_21865 (QQR57591.1, 282 aa), IPG59_22220 (QQR57654.1, 231 aa)
- TadA, tRNA(Arg) A34 adenosine deaminase TadA (COG0590; EC 3.5.4.33): IPG59_13350 (QQR60218.1, 149 aa), IPG59_19030 (QQR60267.1, 177 aa), IPG59_19395 (QQR60270.1, 176 aa)
- RluF, tRNA(Tyr)-35 pseudouridylate synthase RluF (COG1187): IPG59_09365 (QQR59676.1, 250 aa), IPG59_19670 (QQR57178.1, 218 aa)
- Tgt, Queuine/archaeosine tRNA-ribosyltransferase (COG0343; EC 2.4.2.29): IPG59_00820 (QQR58060.1, 374 aa)
- TilS, tRNA(Ile)-lysidine synthase TilS/MesJ or tRNA-C32 2-thiocytidine synthase TtcA (COG0037; EC 6.3.4.19;EC 2.8.1.-): IPG59_09600 (QQR59719.1, 507 aa)
- Trm4, tRNA-C34 or C48 C5-methylase Trm4/Trm9 (COG0144; EC:2.1.1.229;EC 2.1.1.-): IPG59_04665 (QQR58794.1, 472 aa)
- TrmA, tRNA/tmRNA/rRNA uracil-C5-methylase, TrmA/RlmC/RlmD family (COG2265; EC 2.1.1.35;EC 2.1.1.189;EC 2.1.1.190): IPG59_15135 (QQR56333.1, 511 aa)
- TrmJ, tRNA-C32,U32 (ribose-2'-O)-methylase TrmJ or a related methyltransferase (COG0565; EC 2.1.1.200): IPG59_05340 (QQR58918.1, 253 aa)
- Dcm, tRNA-C38 C5-methylase DNMT2/TRDMT1 (COG0270; EC 2.1.1.204): IPG59_05740 (QQR58995.1, 296 aa)
- CmoM, tRNA-U34 5-carboxymethoxyuridine methylase CmoM (COG2227; EC:2.1.1.-): IPG59_08125 (QQR59444.1, 237 aa), IPG59_10640 (QQR59911.1, 207 aa), IPG59_17690 (QQR56810.1, 244 aa)
- TapT, tRNA-U47 aminocarboxypropyltransferase TapT (COG1187; EC:2.5.1.25): IPG59_09365 (QQR59676.1, 250 aa), IPG59_19670 (QQR57178.1, 218 aa)
- TrmR, tRNA 5-hydroxyU34 O-methylase TrmR/YrrM (COG4122; EC 2.1.1.-): IPG59_18970 (QQR57047.1, 211 aa)
- TruA, tRNA-U38,U39,U40 pseudouridine synthase TruA (COG0101; EC 5.4.99.12): IPG59_22045 (QQR57621.1, 262 aa)
- TruB, tRNA-U55 pseudouridine synthase TruB (COG0130; EC 5.4.99.25): IPG59_19360 (QQR57119.1, 316 aa)
- TruD, tRNA(Glu) U13 pseudouridine synthase TruD (COG0585; EC 5.4.99.27): IPG59_12955 (QQR55918.1, 539 aa)
Not found in this genome: MiaE (COG4445), TcdA (COG1179), Bud32 (COG3642), Pcc1 (COG2892), Trm11 (COG1041), TrmB (COG0220), TrmD (COG0336), QueC (COG0603), QueD (COG0720), QueE (COG0602), QueFC (COG0780), CCA1 (COG1746), Cgi121 (COG1617), Gcd14 (COG2519), Pus10 (COG1258), SEN2 (COG1676), SelU (COG2603), Tan1 (COG1818), Thg1 (COG4021), TiaS (COG1571), TmcA (COG1444), TmcAL (COG1323), Trl1 (COG5324), Trm5 (COG2520), Trm7 (COG0293), TrmFO (COG1206), CmoB (COG0500), TrmK (COG2384), TrmL (COG0219), TrmN6 (COG4123), TrmO (COG1720), TrmY (COG1901), Trm1 (COG1867), Trm10 (COG2419), Trm14 (COG0116), Tyw1 (COG0731), Tyw3 (COG1590),  (COG2117)
